Cysteine and methionine metabolism in unclassified Ruminococcus (metagenomic species pangenome msp_0210)
Subsystem of Gut microbiome atlas model msp_0210, a genome-scale metabolic model of unclassified Ruminococcus (metagenomic species pangenome msp_0210). It holds 26 reactions.
The model file names no subsystems; reactions are grouped by the subsystem or pathway that their identifiers have in BiGG, VMH, KEGG or MetaCyc, so a group may be only a fragment of its pathway.

reaction | equation | compartment | EC | gene rule | PMID
serine O-acetyltransferase | Acetyl-CoA + L-Serine → CoA + O-Acetyl-L-serine | cytosol | 2.3.1.30 | - | -
O3-Acetyl-L-serine acetate-lyase (adding hydrogen sulfide) | H2S + O-Acetyl-L-serine → Acetate + H+ + L-Cysteine | cytosol | 2.5.1.47, 2.5.1.65, 4.2.99.8 | - | -
O-Acetyl-L-homoserine succinate-lyase (adding cysteine) | L-Cysteine + O-Acetyl-L-homoserine ⇌ Acetate + Cystathionine | cytosol | 2.5.1.49, 4.2.99.9 | - | -
L-Cysteine L-homocysteine-lyase (deaminating) | H2O + L-Cysteine → NH3 + Pyruvate + H2S | cytosol | 4.1.99.1, 4.4.1.1, 4.4.1.8 | - | -
L-Cystine Lysteine-lyase (deaminating) | H2O + L-Cystine ⇌ NH3 + Pyruvate + Thiocysteine | cytosol | 4.4.1.1, 4.4.1.8 | - | -
O-Acetyl-L-homoserine acetate-lyase (adding methanethiol) | H2S + O-Acetyl-L-homoserine → Acetate + H+ + Homocysteine | cytosol | 2.5.1.49, 4.2.99.8, 4.2.99.10 | - | -
5-Methyltetrahydrofolate:L-homocysteine S-methyltransferase | 5-Methyltetrahydrofolate + Homocysteine → L-Methionine + Tetrahydrofolate | cytosol | 2.1.1.13, 2.1.1.14 | - | -
ATP:L-methione S-adenosyltransferase | H2O + ATP + L-Methionine ⇌ Phosphate + PPi + S-Adenosyl-L-methionine | cytosol | 2.5.1.6 | - | -
S-Adenosyl-L-methionine carboxy-lyase | S-Adenosyl-L-methionine + H+ → CO2 + S-Adenosylmethioninamine | cytosol | 4.1.1.50 | - | -
S-Adenosylmethioninamine:putrescine 3-aminopropyltransferase | Putrescine + S-Adenosylmethioninamine → H+ + 5-Methylthioadenosine + Spermidine | cytosol | 2.5.1.16 | - | -
Methylthioadenosine methylthioribohydrolase | H2O + 5-Methylthioadenosine ⇌ Adenine + 5-Methylthio-D-ribose | cytosol | 3.2.2.16, 3.2.2.9 | - | -
S-Adenosyl-L-homocysteine homocysteinylribohydrolase | H2O + S-Adenosyl-homocysteine ⇌ Adenine + S-Ribosylhomocysteine | cytosol | 3.2.2.9 | - | -
S-Adenosylmethioninamine:putrescine 3-aminopropyltransferase | Spermidine + S-Adenosylmethioninamine → H+ + 5-Methylthioadenosine + Spermine | cytosol | 2.5.1.16, 2.5.1.22 | - | -
S-Adenosyl-L-methionine:DNA (cytosine-5-)-methyltransferase | S-Adenosyl-L-methionine + DNA cytosine → S-Adenosyl-homocysteine + H+ + DNA 5-methylcytosine | cytosol | 2.1.1.37 | - | -
L-Methionine methanethiol-lyase (deaminating) | H2O + L-Methionine ⇌ NH3 + 2-Oxobutyrate + MTTL | cytosol | 4.4.1.11 | - | -
5-Methyltetrahydropteroyltri-L-glutamate:L-homocysteine | 5-Methyltetrahydropteroyltri-L-glutamate + Homocysteine → L-Methionine + Tetrahydropteroyltri-L-glutamate | cytosol | 2.1.1.14 | - | -
O-Succinyl-L-homoserine succinate-lyase (adding cysteine) | H2S + O-Succinyl-L-homoserine → Succinate + H+ + Homocysteine | cytosol | 2.5.1.48, 4.2.99.9, 2.5.1.- | - | -
L-Cysteine:oxygen oxidoreductase | O2 + L-Cysteine → H+ + 3-Sulfinoalanine | cytosol | 1.13.11.20 | - | -
L-Serine hydro-lyase (deaminating) | L-Serine ⇌ H2O + Dehydroalanine | cytosol | 4.3.1.17 | - | -
Acetyl-CoA:L-homoserine O-acetyltransferase | Acetyl-CoA + L-Homoserine → CoA + O-Acetyl-L-homoserine | cytosol | 2.3.1.31 | - | -
O-Acetyl-L-homoserine acetate-lyase (adding methanethiol) | H2S2O3 + O-Acetyl-L-homoserine + trdrd → Acetate + Sulfite + Homocysteine + trdox | cytosol | 2.5.1.49 | - | -
Succinyl-CoA:L-homoserine O-succinyltransferase | Succinyl-CoA + L-Homoserine → CoA + O-Succinyl-L-homoserine | cytosol | 2.3.1.46 | - | -
O-Succinyl-L-homoserine succinate-lyase (adding cysteine) | H2O + O-Succinyl-L-homoserine → NH3 + Succinate + H+ + 2-Oxobutyrate | cytosol | 2.5.1.48, 4.2.99.9 | - | -
D-Cysteine sulfide-lyase (deaminating) | H2O + D-Cysteine → NH3 + Pyruvate + H2S | cytosol | 4.4.1.15 | - | -
3-Mercaptolactate:NAD+ oxidoreductase | NADH + H+ + Mercaptopyruvate → NAD + 3-Mercaptolactate | cytosol | 1.1.1.27 | - | -
L-cysteate bisulfite-lyase (deaminating) | H2O + L-Cysteate → NH3 + Pyruvate + Sulfite | cytosol | 4.4.1.25 | - | -